Organism: Mycolicibacterium duvalii. Proteins placed by automatic annotation (unreviewed entries).

Member: trehalose-phosphatase (EC 3.1.3.12). Genes: MDUV_44050 (A0A7I7K620)
  alpha,alpha-trehalose 6-phosphate + H2O = alpha,alpha-trehalose + phosphate [RHEA:23420]
Other members. Genes: treZ (MDUV_15640, A0A7I7JZE6)

Pathway: trehalose biosynthesis (glycan biosynthesis) in Mycolicibacterium duvalii.
